ornithine-citrulline shuttle

Organism: Brassica rapa ssp. Pekinensis
Source: ChinesecabbageCyc enzyme list, placed on PMN pathways by enzyme name (computationally predicted pathway/genome database)

Reaction steps:
1. ammonium + L-glutamate + ATP => H+ + L-glutamine + ADP + phosphate (EC 6.3.1.2; GLUTAMINESYN-RXN)
   enzyme: glutamine synthetase, encoded by BRAA03G038620.3.5C, BRAA09G038310.3.5C, BRAA09G038770.3.5C, BRAA04G010230.3.5C, BRAA04G011200.3.5C, BRAA09G046110.3.5C, BRAA10G023270.3.5C, BRAA05G020680.3.5C, BRAA05G030740.3.5C, BRAA06G004570.3.5C, BRAA10G021930.3.5C, BRAA07G013540.3.5C, BRAA07G021860.3.5C, BRAA01G036090.3.5C, BRAA02G006600.3.5C, BRAA08G008530.3.5C, BRAA08G009550.3.5C, BRAA02G017450.3.5C
2. 2 ATP + L-glutamine + hydrogen carbonate + H2O => L-glutamate + carbamoyl phosphate + 2 ADP + phosphate + 2 H+ (EC 6.3.5.5; CARBPSYN-RXN)
   enzyme: carbamoyl phosphate synthetase, encoded by BRAA09G036690.3.5C, BRAA07G035520.3.5C, BRAA02G019850.3.5C, BRAA02G032400.3.5C
3. L-ornithine + carbamoyl phosphate <=> H+ + L-citrulline + phosphate (EC 2.1.3.3; ORNCARBAMTRANSFER-RXN)
   enzyme: ornithine carbamoyltransferase, encoded by BRAA07G028870.3.5C, BRAA02G023500.3.5C
   follows step 8
4. L-citrulline [in] => L-citrulline [out] (TRANS-RXN-227)
   enzyme: arginine/citrulline exchanger, encoded by BRAA07G044220.3.5C
5. L-citrulline [in] => L-citrulline [out] (TRANS-RXN-228)
   no enzyme is linked to this step in the database
6. H+ + L-citrulline + phosphate => L-ornithine + carbamoyl phosphate (EC 2.1.3.3; RXN-13482)
   no enzyme is linked to this step in the database
7. L-ornithine [in] => L-ornithine [out] (TRANS-RXN-229)
   no enzyme is linked to this step in the database
8. L-ornithine [in] => L-ornithine [out] (TRANS-RXN-230)
   enzyme: ornithine/ornithine exchanger, encoded by BRAA07G044220.3.5C
9. carbamoyl phosphate + ADP + H2O + H+ <=> ammonium + hydrogen carbonate + ATP (EC 2.7.2.2; CARBAMATE-KINASE-RXN)
   no enzyme is linked to this step in the database
   follows step 6

Genes (25): BRAA03G038620.3.5C, BRAA09G038310.3.5C, BRAA09G038770.3.5C, BRAA04G010230.3.5C, BRAA04G011200.3.5C, BRAA09G046110.3.5C, BRAA10G023270.3.5C, BRAA05G020680.3.5C, BRAA05G030740.3.5C, BRAA06G004570.3.5C, BRAA10G021930.3.5C, BRAA07G013540.3.5C, BRAA07G021860.3.5C, BRAA01G036090.3.5C, BRAA02G006600.3.5C, BRAA08G008530.3.5C, BRAA08G009550.3.5C, BRAA02G017450.3.5C, BRAA09G036690.3.5C, BRAA07G035520.3.5C, BRAA02G019850.3.5C, BRAA02G032400.3.5C, BRAA07G028870.3.5C, BRAA02G023500.3.5C, BRAA07G044220.3.5C

Identifier: PWY-7060
Pathway class: Photosynthesis
Linked pathways: CO2 -> Calvin-Benson-Bassham cycle

Summary (from the reference record of this pathway):
In plants photorespiratory glycine oxidation in leaf mitochondria yields ammonia in large amounts. The excessive amount of cytotoxic ammonia inside mitochondria is refixed into glutamate in the chloroplasts [PMID 19555410] since the critical enzyme glutamate synthase (GOGAT) is exclusively located in the chloroplasts. However our knowledge about how ammonia is shuffled from mitochondria into chloroplasts is incomplete. The original thoughts are that ammonia itself is either actively or passively transported into chloroplasts and it is in the chloroplasts where ammonia is refixed. Two other proposals emerged since the discovery of a mitochondrial localized glutamine synthase which suggested that ammonia is refixed into glutamine within mitochondria [PMID 15273293] and transported, in the form of either glutamine [PMID 16143558] or citrulline [PMID 15273293, 8278506] into chloroplasts thereafter. In the form of citrulline, the ornithine-citrulline shuttle not only transfers ammonia from mitochondria to chloroplasts, it also simultaneously transfers one molecule of CO2 that is released from photorespiration back into chloroplasts for refixation. However, this proposed dual-functional shuttle comes with an energy cost. Comparing to the conventional proposal of direct ammonia transfer, it would consume two additional molecules of ATP. On the other hand, the glutamine-glutamate shuttle although only transfers ammonia would not cost any additional energy [PMID 16143558]. Up to date, there is not enough evidence to distinguish which one(s) of the three scenarios operate in vivo.
